Protein modification > phosphorylation > protein aspartate phosphatase superfamily > FCP phosphatase families
Zoysia japonica ssp. nagirizaki, MapMan bin assignment (PLAZA 5.0)

Identifier: 18.4.26.1
Parent bin: Protein modification > phosphorylation > protein aspartate phosphatase superfamily
Child terms with annotated genes: Protein modification > phosphorylation > protein aspartate phosphatase superfamily > FCP phosphatase families > subcluster B phosphatase (1); Protein modification > phosphorylation > protein aspartate phosphatase superfamily > FCP phosphatase families > subcluster D phosphatase (2); Protein modification > phosphorylation > protein aspartate phosphatase superfamily > FCP phosphatase families > subcluster G phosphatase (2); Protein modification > phosphorylation > protein aspartate phosphatase superfamily > FCP phosphatase families > subcluster H/CPL1-2 phosphatase (3); Protein modification > phosphorylation > protein aspartate phosphatase superfamily > FCP phosphatase families > subcluster H/CPL3-4 phosphatase (3); Protein modification > phosphorylation > protein aspartate phosphatase superfamily > FCP phosphatase families > subcluster J phosphatase (1)

Protein modification > phosphorylation > protein aspartate phosphatase superfamily > FCP phosphatase families > subcluster B phosphatase (1):
- Zjn_sc00147.1.g00670.1.sm.mkhc

Protein modification > phosphorylation > protein aspartate phosphatase superfamily > FCP phosphatase families > subcluster D phosphatase (2):
- Zjn_sc00037.1.g04150.1.am.mk
- Zjn_sc00072.1.g00280.1.am.mk

Protein modification > phosphorylation > protein aspartate phosphatase superfamily > FCP phosphatase families > subcluster G phosphatase (2):
Zjn_sc00012.1.g09020.1.sm.mkhc, Zjn_sc00027.1.g04920.1.sm.mkhc

Protein modification > phosphorylation > protein aspartate phosphatase superfamily > FCP phosphatase families > subcluster H/CPL1-2 phosphatase (3):
- Zjn_sc00007.1.g11230.1.am.mkhc
- Zjn_sc00009.1.g05980.1.sm.mkhc
- Zjn_sc00034.1.g06330.1.sm.mkhc

Protein modification > phosphorylation > protein aspartate phosphatase superfamily > FCP phosphatase families > subcluster H/CPL3-4 phosphatase (3):
- Zjn_sc00012.1.g10240.1.sm.mkhc
- Zjn_sc00007.1.g02030.1.sm.mk
- Zjn_sc00066.1.g02060.1.sm.mk

Protein modification > phosphorylation > protein aspartate phosphatase superfamily > FCP phosphatase families > subcluster J phosphatase (1):
Zjn_sc00009.1.g04880.1.sm.mkhc
